Protein biosynthesis > translation initiation > mRNA loading > mRNA unwinding factor *(eIF4B)
Solanum tuberosum, MapMan bin assignment (Mercator4 v7, UniTato)

Identifier: 17.3.2.2
Parent bin: Protein biosynthesis > translation initiation > mRNA loading

Genes assigned to this bin (1):
- Soltu.DM.05G010040
